IMP biosynthesis via salvage pathway in Neobacillus mesonae

Class: Purine metabolism. Proteins placed by automatic annotation (unreviewed entries).

Sub-pathway: IMP from hypoxanthine
Step 1 of 1: hypoxanthine phosphoribosyltransferase (EC 2.4.2.8). Genes: hpt (CHR53_00390, A0A3T0HS21)
  IMP + diphosphate = hypoxanthine + 5-phospho-alpha-D-ribose 1-diphosphate [RHEA:17973]
  GMP + diphosphate = guanine + 5-phospho-alpha-D-ribose 1-diphosphate [RHEA:25424]
